Organism: Gossypium laxum. Proteins placed by automatic annotation (unreviewed entries).

Member: cellulose synthase (UDP-forming) (EC 2.4.1.12). Genes: Golax_018221 (A0A7J8Z2P7), Golax_019319 (A0A7J8Z7C1), Golax_023815 (A0A7J8ZAS6), Golax_006871 (A0A7J9A6N0), Golax_007922 (A0A7J9A8H2), Golax_008575 (A0A7J9AAA0), Golax_003760 (A0A7J9AGD1), Golax_020935 (A0A7J9AJF6), Golax_001330 (A0A7J9AYA0)
  [(1->4)-beta-D-glucosyl](n) + UDP-alpha-D-glucose = [(1->4)-beta-D-glucosyl](n+1) + UDP + H(+) [RHEA:19929]

Pathway: plant cellulose biosynthesis (glycan metabolism) in Gossypium laxum.
